Propanoyl-CoA degradation in Mycobacterium bohemicum

Class: Metabolic intermediate metabolism. Proteins placed by automatic annotation (unreviewed entries).

Sub-pathway: succinyl-CoA from propanoyl-CoA
Step 3 of 3: methylmalonyl-CoA mutase (EC 5.4.99.2). Genes: AWB93_08525 (A0A1X1R7Q4)
  (R)-methylmalonyl-CoA = succinyl-CoA [RHEA:22888]
